Phospholipid metabolism in Methanosarcina flavescens

Class: Lipid metabolism. Proteins placed by automatic annotation (unreviewed entries).

Member: archaetidylinositol phosphate synthase (EC 2.7.8.39). Genes: AOB57_009650 (A0A660HVT1)
  CDP-2,3-bis-O-(phytanyl)-sn-glycerol + 1D-myo-inositol 3-phosphate = saturated 1-archaetidyl-1D-myo-inositol 3-phosphate + CMP + H(+) [RHEA:36823]
